Glycolysis in Chryseobacterium oncorhynchi

Class: Carbohydrate degradation. Proteins placed by automatic annotation (unreviewed entries).

Sub-pathway: D-glyceraldehyde 3-phosphate and glycerone phosphate from D-glucose
Step 2 of 4: glucose-6-phosphate isomerase (EC 5.3.1.9). Genes: pgi (C1638_018295, A0A316WS36)
  alpha-D-glucose 6-phosphate = beta-D-fructose 6-phosphate [RHEA:11816]
Step 3 of 4: 6-phosphofructokinase (EC 2.7.1.11). Genes: pfkA (C1638_014240, A0A316WP44)
  beta-D-fructose 6-phosphate + ATP = beta-D-fructose 1,6-bisphosphate + ADP + H(+) [RHEA:16109]
Step 4 of 4: fructose-bisphosphate aldolase (EC 4.1.2.13). Genes: fbaA (C1638_011190, A0A316WSK6)
  beta-D-fructose 1,6-bisphosphate = D-glyceraldehyde 3-phosphate + dihydroxyacetone phosphate [RHEA:14729]

Sub-pathway: D-glyceraldehyde 3-phosphate from glycerone phosphate
Step 1 of 1: triose-phosphate isomerase (EC 5.3.1.1). Genes: tpiA (C1638_009115, A0A316X240)
  D-glyceraldehyde 3-phosphate = dihydroxyacetone phosphate [RHEA:18585]

Sub-pathway: pyruvate from D-glyceraldehyde 3-phosphate
Step 2 of 5: phosphoglycerate kinase (EC 2.7.2.3). Genes: pgk (C1638_010880, A0A316WZJ3)
  (2R)-3-phosphoglycerate + ATP = (2R)-3-phospho-glyceroyl phosphate + ADP [RHEA:14801]
Step 3 of 5: phosphoglycerate mutase (2,3-diphosphoglycerate-dependent) (EC 5.4.2.11); phosphoglycerate mutase (2,3-diphosphoglycerate-independent) (EC 5.4.2.12). Genes: gpmI (C1638_006490, A0A316WWT1), gpmA (C1638_000305, A0A316X081)
  (2R)-2-phosphoglycerate = (2R)-3-phosphoglycerate [RHEA:15901]
Step 4 of 5: phosphopyruvate hydratase (EC 4.2.1.11). Genes: eno (C1638_013310, A0A316WXA4)
  (2R)-2-phosphoglycerate = phosphoenolpyruvate + H2O [RHEA:10164]
Step 5 of 5: pyruvate kinase (EC 2.7.1.40). Genes: pyk (C1638_015095, A0A316WXJ5)
  pyruvate + ATP = phosphoenolpyruvate + ADP + H(+) [RHEA:18157]
